A KEGG organism pathway
Organism: Cellulomonas dongxiuzhuiae (Prokaryotes > Bacteria > Actinomycetota > Cellulomonas)
Derived from the reference map by orthology, which does not show that the pathway is active here.
Only part of this genome's gene assignments is listed here.

Reactions:
Acetyl-CoA => Malonyl-CoA. ATP + Acetyl-CoA + HCO3- <=> ADP + Orthophosphate + Malonyl-CoA (R00742, EC 6.4.1.2). Catalysed by acetyl-CoA/propionyl-CoA/long-chain acyl-CoA carboxylase, biotin carboxylase, biotin carboxyl carrier protein: KKR89_05045.
Malonyl-CoA + Acyl-carrier protein => Malonyl-[acyl-carrier protein]. Malonyl-CoA + Acyl-carrier protein <=> CoA + Malonyl-[acyl-carrier protein] (R01626, EC 2.3.1.39). Catalysed by [acyl-carrier-protein] S-malonyltransferase: KKR89_10870.
Long-chain trans-2-enoyl-[acyl-carrier protein] => Long-chain acyl-[acyl-carrier protein]. Long-chain acyl-[acyl-carrier protein] + NAD+ <=> Long-chain trans-2-enoyl-[acyl-carrier protein] + NADH + H+ (R13261, EC 1.3.1.118). Catalysed by meromycolic acid enoyl-[acyl-carrier protein] reductase: fabI (KKR89_08245).
Very-long-chain trans-2-enoyl-[acyl-carrier protein] => Very-long-chain acyl-[acyl-carrier protein]. Very-long-chain acyl-[acyl-carrier protein] + NAD+ <=> Very-long-chain trans-2-enoyl-[acyl-carrier protein] + NADH + H+ (R13265, EC 1.3.1.118). Catalysed by meromycolic acid enoyl-[acyl-carrier protein] reductase: fabI.
Ultra-long-chain mono-unsaturated trans-2-enoyl-[acyl-carrier protein] => Ultra-long-chain mono-unsaturated acyl-[acyl-carrier protein]. Ultra-long-chain mono-unsaturated acyl-[acyl-carrier protein] + NAD+ <=> Ultra-long-chain mono-unsaturated trans-2-enoyl-[acyl-carrier protein] + NADH + H+ (R13269, EC 1.3.1.118). Catalysed by meromycolic acid enoyl-[acyl-carrier protein] reductase: fabI.
Ultra-long-chain di-unsaturated trans-2-enoyl-[acyl-carrier protein] => Ultra-long-chain di-unsaturated acyl-[acyl-carrier protein]. Ultra-long-chain di-unsaturated acyl-[acyl-carrier protein] + NAD+ <=> Ultra-long-chain di-unsaturated trans-2-enoyl-[acyl-carrier protein] + NADH + H+ (R13273, EC 1.3.1.118). Catalysed by meromycolic acid enoyl-[acyl-carrier protein] reductase: fabI.
Very-long-chain acyl-CoA => Very-long-chain alpha-carboxyacyl-CoA. ATP + Very-long-chain acyl-CoA + HCO3- <=> ADP + Orthophosphate + Very-long-chain alpha-carboxyacyl-CoA (R13256, EC 6.4.1.-). Catalysed by acetyl-CoA/propionyl-CoA/long-chain acyl-CoA carboxylase, biotin carboxylase, biotin carboxyl carrier protein: KKR89_05045; propionyl-CoA/long-chain acyl-CoA carboxylase carboxyl transferase subunit: KKR89_05075.
Apo-[acyl-carrier protein] => Acyl-carrier protein. CoA + Apo-[acyl-carrier protein] <=> Adenosine 3',5'-bisphosphate + Acyl-carrier protein (R01625, EC 2.7.8.7). Catalysed by holo-[acyl-carrier protein] synthase: KKR89_12925.

The pathway described above: Mycolic acid biosynthesis - Cellulomonas dongxiuzhuiae
KEGG pathway cdon00074
Class: Metabolism > Lipid metabolism
